# Pentose and glucuronate interconversions - Macaca nemestrina (pig-tailed macaque)
KEGG pathway mni00040
Organism: Macaca nemestrina (pig-tailed macaque) (Eukaryotes > Animals > Mammals > Primates)
Derived from the reference map by orthology, which does not show that the pathway is active here.
Class: Metabolism > Carbohydrate metabolism

Glucuronate pathway (uronate pathway) (module M00014, complete in this genome)
Step 1: UDP-glucose <=> UDP-glucuronate. UDP-glucose + H2O + 2 NAD+ <=> UDP-glucuronate + 2 NADH + 2 H+ (R00286, EC 1.1.1.22). Catalysed by UDPglucose 6-dehydrogenase: UGDH (105487965).
Step 2: UDP-glucuronate <=> beta-D-Glucuronoside. UDP-glucuronate + ROH <=> UDP + beta-D-Glucuronoside (R01383, EC 2.4.1.17). Catalysed by glucuronosyltransferase: 105463617, 105463619, 105463620, 105473885, 105473888, 105473890, 105477357, 105477362, 105477363, UGT2A3 (105477364), 105477366, 112425211.
Step 3: beta-D-Glucuronoside => D-Glucuronate. H2O + beta-D-Glucuronoside <=> D-Glucuronate + Alcohol (R01478, EC 3.2.1.31). Catalysed by beta-glucuronidase: 105466315; klotho: KL (105486003).
Step 4: D-Glucuronate <=> L-Gulonate. L-Gulonate + NADP+ <=> D-Glucuronate + NADPH + H+ (R01481, EC 1.1.1.2). Catalysed by alcohol dehydrogenase (NADP+): AKR1A1 (105494942).
Step 5: L-Gulonate <=> 3-Dehydro-L-gulonate. L-Gulonate + NAD+ <=> 3-Dehydro-L-gulonate + NADH + H+ (R02640, EC 1.1.1.45). Catalysed by L-gulonate 3-dehydrogenase: CRYL1 (105490295).
Step 6: 3-Dehydro-L-gulonate <=> L-Xylulose. Reaction R01905. No gene is listed for this step.
Step 7: L-Xylulose <=> Xylitol. Xylitol + NADP+ <=> L-Xylulose + NADPH + H+ (R01904, EC 1.1.1.10). Catalysed by L-xylulose reductase: DCXR (105469327).
Step 8: Xylitol <=> D-Xylulose. Xylitol + NAD+ <=> D-Xylulose + NADH + H+ (R01896, EC 1.1.1.14). Catalysed by L-iditol 2-dehydrogenase: SORD (105491132).
Step 9: D-Xylulose <=> D-Xylulose 5-phosphate. ATP + D-Xylulose <=> ADP + D-Xylulose 5-phosphate (R01639, EC 2.7.1.17). Catalysed by xylulokinase: XYLB (105480202).

Further reactions
* D-Glucose 1-phosphate => UDP-glucose. UTP + D-Glucose 1-phosphate <=> Diphosphate + UDP-glucose (R00289, EC 2.7.7.9). Catalysed by UTP--glucose-1-phosphate uridylyltransferase: UGP2 (105465134).
* Xylitol <=> D-Xylose. Xylitol + NADP+ <=> D-Xylose + NADPH + H+ (R01431, EC 1.1.1.21). Catalysed by aldehyde reductase: 105471343, 105471344, 105471346, 105471347, AKR1B1 (105471350), 105471447, 105495585.
* D-Xylose => D-Xylonolactone. D-Xylose + NADP+ <=> D-Xylonolactone + NADPH + H+ (R01430, EC 1.1.1.179). Catalysed by dihydrodiol dehydrogenase / D-xylose 1-dehydrogenase (NADP): DHDH (105478694).
* D-Ribulose 5-phosphate <=> D-Xylulose 5-phosphate (R01529, EC 5.1.3.1). Catalysed by ribulose-phosphate 3-epimerase: RPE (105481133).
* D-Ribulose <=> D-Ribulose 5-phosphate. ATP + D-Ribulose <=> ADP + D-Ribulose 5-phosphate (R01526, EC 2.7.1.47). Catalysed by D-ribulokinase: FGGY (105495149).
* L-Arabitol <=> L-Arabinose. L-Arabitol + NAD+ <=> L-Arabinose + NADH + H+ (R01758, EC 1.1.1.21). Catalysed by aldehyde reductase: 105471343, 105471344, 105471346, 105471347, AKR1B1, 105471447, 105495585.
* L-Arabitol <=> L-Arabinose. L-Arabitol + NADP+ <=> L-Arabinose + NADPH + H+ (R01759, EC 1.1.1.21). Catalysed by aldehyde reductase: 105471343, 105471344, 105471346, 105471347, AKR1B1, 105471447, 105495585.
* D-Ribitol 5-phosphate <=> CDP-ribitol. CTP + D-Ribitol 5-phosphate <=> Diphosphate + CDP-ribitol (R02921, EC 2.7.7.40). Catalysed by D-ribitol-5-phosphate cytidylyltransferase: CRPPA (105475621).

Modules complete in this genome
* Glucuronate pathway (uronate pathway) (M00014)
